A KEGG organism pathway
Organism: Brucepastera parasyntrophica (Prokaryotes > Bacteria > Spirochaetota > Brucepastera)
Genes are placed on KEGG's reference pathway by orthology. The organism may not use every step.

Reaction sequence 1:
1. Acetyl-CoA <=> Acetyl phosphate. Acetyl-CoA + Orthophosphate <=> CoA + Acetyl phosphate (R00230, EC 2.3.1.8). Catalysed by phosphate acetyltransferase: pta (K7I13_13525).
2. Acetyl phosphate <=> Acetate. ATP + Acetate <=> ADP + Acetyl phosphate (R00315, EC 2.7.2.1). Catalysed by acetate kinase: K7I13_12400.

Further reactions:
Acetyl-CoA => Malonyl-CoA. ATP + Acetyl-CoA + HCO3- <=> ADP + Orthophosphate + Malonyl-CoA (R00742, EC 6.4.1.2). Catalysed by acetyl-CoA carboxylase biotin carboxyl carrier protein: accB (K7I13_05860).
Fumarate <=> (S)-Malate. (S)-Malate <=> Fumarate + H2O (R01082, EC 4.2.1.2). Catalysed by fumarate hydratase, class I: K7I13_14790.
Acetyl-CoA => Pyruvate. 2 Reduced ferredoxin + Acetyl-CoA + CO2 + 2 H+ <=> 2 Oxidized ferredoxin + Pyruvate + CoA (R01196, EC 1.2.7.1). Catalysed by pyruvate-ferredoxin/flavodoxin oxidoreductase: nifJ (K7I13_10620).
Acetyl-CoA => Pyruvate. Pyruvate + CoA + Oxidized flavodoxin <=> Acetyl-CoA + CO2 + Reduced flavodoxin (R10866, EC 1.2.8.1). Catalysed by pyruvate-ferredoxin/flavodoxin oxidoreductase: nifJ.
Pyruvate => Phosphoenolpyruvate. ATP + Pyruvate + Orthophosphate <=> AMP + Phosphoenolpyruvate + Diphosphate (R00206, EC 2.7.9.1). Catalysed by pyruvate, orthophosphate dikinase: K7I13_04750.
2-Oxoglutarate => Isocitrate. Isocitrate + NADP+ <=> 2-Oxoglutarate + CO2 + NADPH + H+ (R00267, EC 1.1.1.42). Catalysed by isocitrate dehydrogenase: K7I13_13265.
10-Formyltetrahydrofolate => 5,10-Methenyltetrahydrofolate. 5,10-Methenyltetrahydrofolate + H2O <=> 10-Formyltetrahydrofolate + H+ (R01655, EC 3.5.4.9). Catalysed by methylenetetrahydrofolate dehydrogenase (NADP+) / methenyltetrahydrofolate cyclohydrolase: K7I13_04800.
5,10-Methenyltetrahydrofolate => 5,10-Methylenetetrahydrofolate. 5,10-Methylenetetrahydrofolate + NADP+ <=> 5,10-Methenyltetrahydrofolate + NADPH (R01220, EC 1.5.1.5). Catalysed by methylenetetrahydrofolate dehydrogenase (NADP+) / methenyltetrahydrofolate cyclohydrolase: K7I13_04800.
5,10-Methylenetetrahydrofolate => 5-Methyltetrahydrofolate. 5-Methyltetrahydrofolate + NAD+ <=> 5,10-Methylenetetrahydrofolate + NADH + H+ (R07168, EC 1.5.1.54). Catalysed by methylenetetrahydrofolate reductase (NADH): metF (K7I13_04405).
Acetate => Acetyl-CoA. ATP + Acetate + CoA <=> AMP + Diphosphate + Acetyl-CoA (R00235, EC 6.2.1.1). Catalysed by acetyl-CoA synthetase: K7I13_11585.

The pathway described above: Carbon fixation pathways in prokaryotes - Brucepastera parasyntrophica
KEGG pathway bpaa00720
Class: Metabolism > Energy metabolism

Modules complete in this genome:
Phosphate acetyltransferase-acetate kinase pathway, acetyl-CoA => acetate (M00579)
